Organism: Haloglomus irregulare. Proteins placed by automatic annotation (unreviewed entries).

Sub-pathway: N(2)-acetyl-L-ornithine from L-glutamate
Step 3 of 4: N-acetyl-gamma-glutamyl-phosphate reductase (EC 1.2.1.38). Genes: argC (DP107_16265, A0A554MVZ5)
  N-acetyl-L-glutamate 5-semialdehyde + phosphate + NADP(+) = N-acetyl-L-glutamyl 5-phosphate + NADPH + H(+) [RHEA:21588]

Sub-pathway: carbamoyl phosphate from bicarbonate
Step 1 of 1: carbamoyl-phosphate synthase (glutamine-hydrolyzing) (EC 6.3.5.5). Genes: carA (DP107_04680, A0A554NCQ2)
  hydrogencarbonate + L-glutamine + 2 ATP + H2O = carbamoyl phosphate + L-glutamate + 2 ADP + phosphate + 2 H(+) [RHEA:18633]
  L-glutamine + H2O = L-glutamate + NH4(+) [RHEA:15889]
Step 1 of 1: carbamoyl-phosphate synthase (glutamine-hydrolyzing) (EC 6.3.5.5); carbamoyl-phosphate synthase (ammonia) (EC 6.3.4.16). Genes: carB (DP107_04610, A0A554NDQ4)
  hydrogencarbonate + L-glutamine + 2 ATP + H2O = carbamoyl phosphate + L-glutamate + 2 ADP + phosphate + 2 H(+) [RHEA:18633]
  hydrogencarbonate + NH4(+) + 2 ATP = carbamoyl phosphate + 2 ADP + phosphate + 2 H(+) [RHEA:18029]

Sub-pathway: L-arginine from L-ornithine and carbamoyl phosphate
Step 2 of 3: argininosuccinate synthase (EC 6.3.4.5). Genes: argG (DP107_16245, A0A554MVZ1)
  L-citrulline + L-aspartate + ATP = 2-(N(omega)-L-arginino)succinate + AMP + diphosphate + H(+) [RHEA:10932]
Step 3 of 3: argininosuccinate lyase (EC 4.3.2.1). Genes: argH (DP107_16250, A0A554MW05)
  2-(N(omega)-L-arginino)succinate = fumarate + L-arginine [RHEA:24020]

Not placed at a step:
Member: [amino-group carrier protein]-L-2-aminoadipate 6-kinase (EC 2.7.2.17); [amino-group carrier protein]-L-glutamate 6-kinase (EC 2.7.2.19). Genes: lysZ (DP107_16270, A0A554MWY4)
  [amino-group carrier protein]-C-terminal-N-(1,4-dicarboxybutan-1-yl)-L-glutamine + ATP = [amino-group carrier protein]-C-terminal-N-(1-carboxy-5-phosphooxy-5-oxopentan-1-yl)-L-glutamine + ADP [RHEA:41944]
  [amino-group carrier protein]-C-terminal-gamma-(L-glutamyl)-L-glutamate + ATP = [amino-group carrier protein]-C-terminal-gamma-(5-phospho-L-glutamyl)-L-glutamate + ADP [RHEA:52632]
Member: [amino group carrier protein]-gamma-(L-lysyl)-L-glutamate aminotransferase (EC 2.6.1.118); [amino-group carrier protein]-gamma-(L-ornithyl)-L-glutamate aminotransferase (EC 2.6.1.124). Genes: lysJ (DP107_16275, A0A554MW09)
  [amino-group carrier protein]-C-terminal-gamma-(L-lysyl)-L-glutamate + 2-oxoglutarate = [amino-group carrier protein]-C-terminal-N-(1-carboxy-5-oxopentan-1-yl)-L-glutamine + L-glutamate [RHEA:41952]
  [amino-group carrier protein]-C-terminal-gamma-(L-ornithyl)-L-glutamate + 2-oxoglutarate = [amino-group carrier protein]-C-terminal-gamma-(L-glutamyl-5-semialdehyde)-L-glutamate + L-glutamate [RHEA:52672]
Member: [amino group carrier protein]-ornithine hydrolase (EC 3.5.1.132); [amino group carrier protein]-lysine hydrolase (EC 3.5.1.130). Genes: lysK (DP107_16280, A0A554MW03)
  [amino-group carrier protein]-C-terminal-gamma-(L-ornithyl)-L-glutamate + H2O = [amino-group carrier protein]-C-terminal-L-glutamate + L-ornithine [RHEA:52676]
  [amino-group carrier protein]-C-terminal-gamma-(L-lysyl)-L-glutamate + H2O = [amino-group carrier protein]-C-terminal-L-glutamate + L-lysine [RHEA:48684]

Pathway: L-arginine biosynthesis (amino-acid biosynthesis) in Haloglomus irregulare.
